MapMan bin: External stimuli response > light > UV-A/blue light > phototropin-mediated photoperception
Species: Panicum hallii
Database: MapMan bin assignment (PLAZA 5.0)
Identifier: 26.1.2.2
Parent bin: External stimuli response > light > UV-A/blue light
Child terms with annotated genes: External stimuli response > light > UV-A/blue light > phototropin-mediated photoperception > phototropin photoreceptor (2); External stimuli response > light > UV-A/blue light > phototropin-mediated photoperception > regulator kinase (BLUS) (1); External stimuli response > light > UV-A/blue light > phototropin-mediated photoperception > phototropin signalling factor (PKS) (3)

External stimuli response > light > UV-A/blue light > phototropin-mediated photoperception > phototropin photoreceptor (2):
- Pahal.7G092700
- Pahal.6G185200

External stimuli response > light > UV-A/blue light > phototropin-mediated photoperception > regulator kinase (BLUS) (1):
Pahal.3G406700

External stimuli response > light > UV-A/blue light > phototropin-mediated photoperception > phototropin signalling factor (PKS) (3):
Pahal.9G585000, Pahal.3G075400, Pahal.9G256900
